Organism: Pisum sativum
Source: MapMan bin assignment (PLAZA 5.0)

Genes assigned to this bin (1):
- Psat2g131720

MapMan bin: Coenzyme metabolism > tetrahydrofolate metabolism > bifunctional dihydropterin diphosphokinase and dihydropteroate synthase
Identifier: 7.5.3
Parent bin: Coenzyme metabolism > tetrahydrofolate metabolism
